# External stimuli response > gravity > sensing and signalling > transcription factor (SHR)

Organism: Zostera marina
Source: MapMan bin assignment (PLAZA 5.0)

Genes assigned to this bin (1):
- Zosma04g04030

Identifier: 26.3.1.4
Parent bin: External stimuli response > gravity > sensing and signalling
